D-Amino acid metabolism - Achromobacter deleyi
KEGG pathway ady00470
Organism: Achromobacter deleyi (Prokaryotes > Bacteria > Betaproteobacteria > Achromobacter)
The steps and any description are KEGG's general ones. This genome's genes are matched to them by orthology.
Class: Metabolism > Metabolism of other amino acids

Reactions:
* 2,5-Dioxopentanoate => 2-Oxoglutarate. 2,5-Dioxopentanoate + NADP+ + H2O <=> 2-Oxoglutarate + NADPH + H+ (R00264, EC 1.2.1.26). Catalysed by 2,5-dioxopentanoate dehydrogenase: HLG70_08135.
* D-Arginine => 5-Guanidino-2-oxopentanoate. D-Arginine + Acceptor + H2O <=> 5-Guanidino-2-oxopentanoate + Ammonia + Reduced acceptor (R11018, EC 1.4.99.6). Catalysed by D-arginine dehydrogenase: HLG70_16080.
* D-Ornithine <=> 5-Amino-2-oxopentanoic acid. D-Ornithine + 2-Oxo acid <=> 5-Amino-2-oxopentanoic acid + D-Amino acid (R02459, EC 2.6.1.21). Catalysed by D-alanine transaminase: HLG70_22505.
* D-Arginine <=> 5-Guanidino-2-oxopentanoate. D-Arginine + 2-Oxo acid <=> 5-Guanidino-2-oxopentanoate + D-Amino acid (R02924, EC 2.6.1.21). Catalysed by D-alanine transaminase: HLG70_22505.
* L-Alanine <=> D-Alanine (R00401, EC 5.1.1.1). Catalysed by alanine racemase: alr (HLG70_18440), alr (HLG70_03095).
* D-Alanine <=> Pyruvate. D-Alanine + 2-Oxoglutarate <=> Pyruvate + D-Glutamate (R01148, EC 2.6.1.21). Catalysed by D-alanine transaminase: HLG70_22505.
* D-Alanine => D-Alanyl-D-alanine. ATP + 2 D-Alanine <=> ADP + Orthophosphate + D-Alanyl-D-alanine (R01150, EC 6.3.2.4). Catalysed by D-alanine-D-alanine ligase: HLG70_17910.
* D-Alanine <=> Pyruvate. D-Amino acid + Pyruvate <=> 2-Oxo acid + D-Alanine (R01344, EC 2.6.1.21). Catalysed by D-alanine transaminase: HLG70_22505.
* D-Alanine => O-D-Alanyl-poly(ribitol phosphate). ATP + D-Alanine + Poly(ribitol phosphate) <=> AMP + Diphosphate + O-D-Alanyl-poly(ribitol phosphate) (R02718, EC 6.1.1.13). Catalysed by D-alanine--poly(phosphoribitol) ligase subunit 1: HLG70_18920; D-alanine--poly(phosphoribitol) ligase subunit 2: HLG70_18940.
* L-Aspartate <=> D-Aspartate (R00491, EC 5.1.1.13). Catalysed by aspartate racemase: HLG70_11670, HLG70_06460.
* D-Glutamate => UDP-N-acetylmuramoyl-L-alanyl-D-glutamate. ATP + UDP-N-acetylmuramoyl-L-alanine + D-Glutamate <=> ADP + Orthophosphate + UDP-N-acetylmuramoyl-L-alanyl-D-glutamate (R02783, EC 6.3.2.9). Catalysed by UDP-N-acetylmuramoylalanine--D-glutamate ligase: HLG70_17930.
* L-Glutamate <=> D-Glutamate (R00260, EC 5.1.1.3). Catalysed by glutamate racemase: murI (HLG70_27840).
* D-Serine <=> Pyruvate. D-Serine <=> Pyruvate + Ammonia (R00221, EC 4.3.1.18). Catalysed by D-serine dehydratase: HLG70_29205, HLG70_00825, HLG70_16480.
* D-Phenylalanine => Phenylpyruvate. D-Phenylalanine + H2O + Quinone <=> Phenylpyruvate + Ammonia + Hydroquinone (R01374, EC 1.4.5.1). Catalysed by D-amino-acid dehydrogenase: HLG70_19300, HLG70_02530, HLG70_05685, HLG70_11750, HLG70_12695.
* D-Phenylalanine <=> Phenylpyruvate. D-Phenylalanine + 2-Oxoglutarate <=> Phenylpyruvate + D-Glutamate (R01582, EC 2.6.1.21). Catalysed by D-alanine transaminase: HLG70_22505.
* L-Proline <=> D-Proline (R01255, EC 5.1.1.4). Catalysed by proline racemase: HLG70_29335.
* D-Threonine <=> Acetaldehyde + Glycine. D-Threonine <=> Glycine + Acetaldehyde (R08195, EC 4.1.2.42). Catalysed by D-threonine aldolase: HLG70_21350.
* LL-2,6-Diaminoheptanedioate <=> meso-2,6-Diaminoheptanedioate (R02735, EC 5.1.1.7). Catalysed by diaminopimelate epimerase: dapF (HLG70_22740).
* meso-2,6-Diaminoheptanedioate => L-Lysine. meso-2,6-Diaminoheptanedioate <=> L-Lysine + CO2 (R00451, EC 4.1.1.20). Catalysed by diaminopimelate decarboxylase: lysA (HLG70_22240), lysA (HLG70_03205).
* D-Lysine => 6-Amino-2-oxohexanoate. D-Lysine + 2-Oxo acid <=> 6-Amino-2-oxohexanoate + D-Amino acid (R02851, EC 2.6.1.21). Catalysed by D-alanine transaminase: HLG70_22505.

Compounds on the reference map, across all species:
Pyruvate; L-Glutamate; 2-Oxoglutarate; Oxaloacetate; Glycine; L-Alanine; L-Lysine; L-Aspartate; L-Arginine; L-Glutamine; L-Serine; L-Methionine; L-Ornithine; L-Phenylalanine; Acetaldehyde; L-Cysteine; D-Alanine; Putrescine; L-Histidine; L-Proline; Phenylpyruvate; L-Threonine; D-Glutamate; D-Aspartate; 5-Aminopentanoate; 2,5-Dioxopentanoate; D-Ornithine; N-Acetyl-L-glutamate; LL-2,6-Diaminoheptanedioate; meso-2,6-Diaminoheptanedioate; UDP-N-acetylmuramoyl-L-alanyl-D-glutamate; D-Lysine; D-Serine; D-Proline; D-Arginine; D-Cysteine; D-Glutamine; D-Threonine; D-Methionine; D-Alanyl-D-alanine; 5-Amino-2-oxopentanoic acid; Hydroxyproline; 4-Methylthio-2-oxobutanoic acid; Bacitracin; Cadaverine; D-Lombricine; 5-Oxo-D-proline; D-Phenylalanine; N-Phospho-D-lombricine; 6-Amino-2-oxohexanoate; 2-Amino-4-oxopentanoic acid; cis-4-Hydroxy-D-proline; 1-Pyrroline-2-carboxylate; 5-Guanidino-2-oxopentanoate; 5-D-Glutamyl-D-glutamyl-peptide; (2R,4S)-2,4-Diaminopentanoate; O-D-Alanyl-poly(ribitol phosphate); 1-Pyrroline-4-hydroxy-2-carboxylate; D-Alanyl-alanyl-poly(glycerolphosphate); (2R,5S)-2,5-Diaminohexanoate; N-Acetyl-D-phenylalanine; 2-Amino-5-oxohexanoate; Linatine; 2-Oxo-4-hydroxy-5-aminovalerate; Pyrrole-2-carboxylate; D-Histidine; Staphylopine; (2S)-2-Amino-4-{[(1R)-1-carboxy-2-(1H-imidazol-4-yl)ethyl]amino}butanoate; N-Acetyl-D-glutamate

Related pathways:
* Glycolysis / Gluconeogenesis; Citrate cycle (TCA cycle); Alanine, aspartate and glutamate metabolism; Glycine, serine and threonine metabolism; Cysteine and methionine metabolism; Lysine biosynthesis; Lysine degradation; Arginine and proline metabolism; Histidine metabolism; Phenylalanine metabolism; Peptidoglycan biosynthesis; Pyruvate metabolism
